NADH dehydrogenase in Thiocystis violascens DSM 198

Genome GCF_000227745.2 (Gammaproteobacteria); 14 of 15 orthologous groups present.

- NuoB, NADH:ubiquinone oxidoreductase 20 kD subunit (chain B) or related Fe-S oxidoreductase (COG0377; EC 7.1.1.2): THIVI_RS05155 (WP_014777572.1, 210 aa), THIVI_RS18910 (WP_014780136.1, 158 aa)
  a ubiquinone + NADH + 5 H(+)(in) = a ubiquinol + NAD(+) + 4 H(+)(out)
- NuoD, NADH:ubiquinone oxidoreductase 49 kD subunit (chain D) (COG0649; EC 7.1.1.2): THIVI_RS05165 (WP_014777574.1, 366 aa), THIVI_RS18920 (WP_014780138.1, 418 aa)
  a ubiquinone + NADH + 5 H(+)(in) = a ubiquinol + NAD(+) + 4 H(+)(out)
- NuoK, NADH:ubiquinone oxidoreductase subunit 11 or 4L (chain K) (COG0713; EC 7.1.1.2): THIVI_RS18955 (WP_014780145.1, 101 aa)
  a ubiquinone + NADH + 5 H(+)(in) = a ubiquinol + NAD(+) + 4 H(+)(out)
- NuoA, NADH:ubiquinone oxidoreductase subunit 3 (chain A) (COG0838; EC 7.1.1.2): THIVI_RS18905 (WP_014780135.1, 118 aa)
  a ubiquinone + NADH + 5 H(+)(in) = a ubiquinol + NAD(+) + 4 H(+)(out)
- NuoJ, NADH:ubiquinone oxidoreductase subunit 6 (chain J) (COG0839; EC 7.1.1.2): THIVI_RS18950 (WP_014780144.1, 219 aa)
  a ubiquinone + NADH + 5 H(+)(in) = a ubiquinol + NAD(+) + 4 H(+)(out)
- NuoC, NADH:ubiquinone oxidoreductase 27 kD subunit (chain C) (COG0852; EC 7.1.1.2): THIVI_RS02405 (WP_014777056.1, 145 aa), THIVI_RS05160 (WP_014777573.1, 193 aa), THIVI_RS18915 (WP_014780137.1, 237 aa)
  a ubiquinone + NADH + 5 H(+)(in) = a ubiquinol + NAD(+) + 4 H(+)(out)
- NuoH, NADH:ubiquinone oxidoreductase subunit 1 (chain H) (COG1005; EC 7.1.1.2): THIVI_RS18940 (WP_014780142.1, 344 aa)
  a ubiquinone + NADH + 5 H(+)(in) = a ubiquinol + NAD(+) + 4 H(+)(out)
- NuoN, NADH:ubiquinone oxidoreductase subunit 2 (chain N) (COG1007; EC 7.1.1.2): THIVI_RS18970 (WP_014780148.1, 479 aa)
  a ubiquinone + NADH + 5 H(+)(in) = a ubiquinol + NAD(+) + 4 H(+)(out)
- NuoM, NADH:ubiquinone oxidoreductase subunit 4 (chain M) (COG1008; EC 7.1.1.2): THIVI_RS18965 (WP_014780147.1, 531 aa)
  a ubiquinone + NADH + 5 H(+)(in) = a ubiquinol + NAD(+) + 4 H(+)(out)
- NuoL, Membrane H+-translocase/NADH:ubiquinone oxidoreductase subunit 5 (chain L)/Multisubunit Na+/H+ antiporter, MnhA subunit (COG1009; EC 7.1.1.2): THIVI_RS02390 (WP_014777053.1, 644 aa), THIVI_RS14385 (WP_014779275.1, 936 aa), THIVI_RS18960 (WP_014780146.1, 668 aa)
  a ubiquinone + NADH + 5 H(+)(in) = a ubiquinol + NAD(+) + 4 H(+)(out)
- NuoG, NADH dehydrogenase/NADH:ubiquinone oxidoreductase 75 kD subunit (chain G) (COG1034; EC 7.1.1.2): THIVI_RS05495 (WP_014777642.1, 243 aa), THIVI_RS18935 (WP_014780141.1, 807 aa)
  a ubiquinone + NADH + 5 H(+)(in) = a ubiquinol + NAD(+) + 4 H(+)(out)
- NuoI, Formate hydrogenlyase subunit 6/NADH:ubiquinone oxidoreductase 23 kD subunit (chain I) (COG1143; EC 7.1.1.2): THIVI_RS02415 (WP_014777058.1, 116 aa), THIVI_RS05175 (WP_014777577.1, 130 aa), THIVI_RS13285 (WP_014779086.1, 102 aa), THIVI_RS14535 (WP_014779302.1, 83 aa), THIVI_RS18945 (WP_174284521.1, 162 aa)
  a ubiquinone + NADH + 5 H(+)(in) = a ubiquinol + NAD(+) + 4 H(+)(out)
- NuoF, NADH:ubiquinone oxidoreductase, NADH-binding 51 kD subunit (chain F) (COG1894; EC 7.1.1.2): THIVI_RS05485 (WP_014777640.1, 536 aa), THIVI_RS18930 (WP_014780140.1, 427 aa)
  a ubiquinone + NADH + 5 H(+)(in) = a ubiquinol + NAD(+) + 4 H(+)(out)
- NuoE, NADH:ubiquinone oxidoreductase 24 kD subunit (chain E) (COG1905; EC 7.1.1.2): THIVI_RS05480 (WP_014777639.1, 164 aa), THIVI_RS05485 (WP_014777640.1, 536 aa), THIVI_RS18925 (WP_014780139.1, 175 aa)
  a ubiquinone + NADH + 5 H(+)(in) = a ubiquinol + NAD(+) + 4 H(+)(out)
Not found in this genome: NDUFA12 (COG3761)
